Urea cycle in Grallaria varia

Class: Nitrogen metabolism. Proteins placed by automatic annotation (unreviewed entries).

Other members. Genes: Otc (GRAVAR_R05532, A0A7K9ADL5)
